Organism: Anaerospora hongkongensis. Proteins placed by automatic annotation (unreviewed entries).

Other members. Genes: efp (EV210_110101, A0A4R1PUX6)

Pathway: polypeptide chain elongation (protein biosynthesis) in Anaerospora hongkongensis.
